MapMan bin: RNA processing > pre-mRNA splicing > U2-type-intron-specific major spliceosome > U5 small nuclear ribonucleoprotein particle (snRNP) > protein factor (SNU114/U5-116kDa)
Species: Avicennia marina
Database: MapMan bin assignment (PLAZA 5.0)
Identifier: 16.2.1.4.2
Parent bin: RNA processing > pre-mRNA splicing > U2-type-intron-specific major spliceosome > U5 small nuclear ribonucleoprotein particle (snRNP)

Genes assigned to this bin (1):
- MSTRG.21107
